Pathway: Arachidonic acid metabolism - Microbulbifer pacificus
KEGG pathway mpaf00590
Organism: Microbulbifer pacificus (Prokaryotes > Bacteria > other Gammaproteobacteria > Microbulbifer)
Genes are placed on KEGG's reference pathway by orthology. The organism may not use every step.
Class: Metabolism > Lipid metabolism

Reactions:
Phosphatidylcholine <=> Arachidonate. Phosphatidylcholine + H2O <=> 1-Acyl-sn-glycero-3-phosphocholine + Arachidonate (R01317, EC 3.1.1.4). Catalysed by phospholipase A1/A2: R5R33_14700.
Leukotriene A4 => Leukotriene B4. Leukotriene A4 + H2O <=> Leukotriene B4 (R03057, EC 3.3.2.6). Catalysed by leukotriene-A4 hydrolase: R5R33_10960.
